Organism: Pseudidiomarina andamanensis W-5T, genome GCF_009734345.1 (Gammaproteobacteria); 5 of 9 orthologous groups of one pathway present.

- NadB, Aspartate oxidase (COG0029; EC 1.4.3.16): D3795_RS02390 (WP_156265994.1, 533 aa)
- NadC, Nicotinate-nucleotide pyrophosphorylase (COG0157; EC 2.4.2.19): D3795_RS10760 (WP_156268642.1, 288 aa)
- NadD, Nicotinate mononucleotide adenylyltransferase (COG1057; EC 2.7.7.18): D3795_RS01180 (WP_156265790.1, 209 aa)
- NadE, NAD+ synthase (COG0171; EC 6.3.1.5): D3795_RS05900 (WP_156267038.1, 551 aa)
- PncC, Nicotinamide mononucleotide deamidase (COG1546; EC 3.5.1.42): D3795_RS02530 (WP_156266021.1, 160 aa)
Not found in this genome: NadA (COG0379), PncB (COG1488), NadR (COG1056), NadR3 (COG3172)

Pathway or system: NAD biosynthesis.
